Hopanoid biosynthesis in Desulfosporosinus orientis DSM 765

Class: Secondary metabolite biosynthesis. Proteins placed by automatic annotation (unreviewed entries).

Other members. Genes: Desor_3464 (G7WFT0)
